# Fam174b
Organism: Mus musculus (translated from human by orthology)
Identifier: Q8K064
Protein name: Membrane protein FAM174B

Regulation collected from pathway and interaction resources:
1. Ar (Androgen receptor) induces transcription of Fam174b [DoRothEA-A, HTRIdb, IntAct, PAZAR, DoRothEA confidence A; PMID 20610535]
2. Foxp3 (Forkhead box protein P3) regulates transcription of Fam174b [HTRIdb; PMID 20554955]
3. Transcription factors without a cited paper, each regulates transcription of Fam174b: Erg [IntAct, ReMap, DoRothEA confidence B]